A KEGG organism pathway
Organism: Natrinema versiforme (Prokaryotes > Archaea > Methanobacteriota > Natrinema)
The steps and any description are KEGG's general ones. This genome's genes are matched to them by orthology.

Reaction sequence 1 (genes listed for only part of it)
(1) D-Glucose 1-phosphate => dTDP-glucose. dTTP + D-Glucose 1-phosphate <=> Diphosphate + dTDP-glucose (R02328, EC 2.7.7.24). Catalysed by glucose-1-phosphate thymidylyltransferase: FEJ81_05165, FEJ81_06060, FEJ81_06370, FEJ81_15655; UDP-N-acetylglucosamine diphosphorylase / glucose-1-phosphate thymidylyltransferase / UDP-N-acetylgalactosamine diphosphorylase / glucosamine-1-phosphate N-acetyltransferase / galactosamine-1-phosphate N-acetyltransferase: FEJ81_06885, FEJ81_13465.
(2) dTDP-glucose => dTDP-4-oxo-6-deoxy-D-glucose. dTDP-glucose <=> dTDP-4-oxo-6-deoxy-D-glucose + H2O (R06513, EC 4.2.1.46). Catalysed by dTDP-glucose 4,6-dehydratase: FEJ81_21650.
(3) dTDP-4-oxo-6-deoxy-D-glucose => dTDP-4-dehydro-beta-L-rhamnose. Reaction R06514. No gene is listed for this step.
(4) dTDP-4-dehydro-beta-L-rhamnose => dTDP-L-rhamnose. Reaction R02777. No gene is listed for this step.

Further reactions
  D-Glucose 1-phosphate <=> D-Glucose 6-phosphate (R08639, EC 5.4.2.2). Catalysed by phosphomannomutase / phosphoglucomutase: glmM (FEJ81_00460).
  D-Glucose 6-phosphate <=> 1D-myo-Inositol 3-phosphate (R07324, EC 5.5.1.4). Catalysed by myo-inositol-1-phosphate synthase: FEJ81_07850.
  1D-myo-Inositol 3-phosphate => myo-Inositol. 1D-myo-Inositol 3-phosphate + H2O <=> myo-Inositol + Orthophosphate (R01187, EC 3.1.3.25). Catalysed by myo-inositol-1(or 4)-monophosphatase: FEJ81_09555.
  D-Glucose => D-Glucose 6-phosphate. ATP + D-Glucose <=> ADP + D-Glucose 6-phosphate (R00299, EC 2.7.1.2). Catalysed by glucokinase: FEJ81_03585.

Compounds on the reference map, across all species
D-Glucose; D-Glucose 6-phosphate; D-Glucose 1-phosphate; myo-Inositol; Streptomycin; dTDP-4-dehydro-beta-L-rhamnose; 2,4,6/3,5-Pentahydroxycyclohexanone; dTDP-glucose; Streptidine 6-phosphate; Streptomycin 6-phosphate; 1-Amino-1-deoxy-scyllo-inositol; Dihydrostreptomycin 6-phosphate; 1-Amino-1-deoxy-scyllo-inositol 4-phosphate; 1-Guanidino-1-deoxy-scyllo-inositol 4-phosphate; 1D-1-Guanidino-3-amino-1,3-dideoxy-scyllo-inositol; dTDP-L-rhamnose; dTDP-L-dihydrostreptose; 1D-myo-Inositol 3-phosphate; 1-Guanidino-1-deoxy-scyllo-inositol; 1D-1-Guanidino-1-deoxy-3-dehydro-scyllo-inositol; O-(1->4)-alpha-L-Dihydrostreptosyl-streptidine 6-phosphate; NDP-N-methyl-L-glucosamine; N1-Amidinostreptamine 6-phosphate; dTDP-4-oxo-6-deoxy-D-glucose

The pathway described above: Streptomycin biosynthesis - Natrinema versiforme
KEGG pathway nvr00521
Class: Metabolism > Biosynthesis of other secondary metabolites

Streptomycin is an aminocyclitol-aminoglycoside antibiotic produced by Streptomyces griseus. Streptomycin consists of aminocyclitol (streptidine), 6-deoxyhexose (streptose), and N-methyl-L-glucosamine moieties, which are formed by independent biosynthetic pathways. All of the moieties are derived from D-glucose. The streptidine moiety is synthesized via myo-inositol, which is then oxidized at C-1 and transaminated to give scyllo-inosamine. After phosphorylation, the compound is transamidinated by arginine. The same procedure is repeated at the C-3 position. The streptose moiety is made from D-glucose via a dTDP-glucose pathway. The exact biosynthetic route for the N-methyl-L-glucosamine moiety is unknown, though the biosynthetic gene cluster have been proposed.

Related pathways
  Polyketide sugar unit biosynthesis
